Organism: Thiohalophilus thiocyanatoxydans. Proteins placed by automatic annotation (unreviewed entries).

Member: glucose-1-phosphate adenylyltransferase (EC 2.7.7.27). Genes: glgC (EDC23_0887, A0A4R8IYJ7)
  alpha-D-glucose 1-phosphate + ATP + H(+) = ADP-alpha-D-glucose + diphosphate [RHEA:12120]
Member: starch synthase (EC 2.4.1.21). Genes: glgA (EDC23_0889, A0A4V3H4B2)
  [(1->4)-alpha-D-glucosyl](n) + ADP-alpha-D-glucose = [(1->4)-alpha-D-glucosyl](n+1) + ADP + H(+) [RHEA:18189]
Other members. Genes: glgB (EDC23_0888, A0A4R8IQE3)

Pathway: glycogen biosynthesis (glycan biosynthesis) in Thiohalophilus thiocyanatoxydans.
